Influenza A - Phasianus colchicus (Ring-necked pheasant)
KEGG pathway pcoc05164
Organism: Phasianus colchicus (Ring-necked pheasant) (Eukaryotes > Animals > Birds > Galliformes)
Genes are placed on KEGG's reference pathway by orthology. The organism may not use every step.
Class: Human Diseases > Infectious disease: viral

## Interactions and regulation (reference wiring, genes placed by orthology)
Key: -> activation, -| inhibition, => induced expression, =| repressed expression, --- binding, -+- dissociation, ..> indirect effect, -/- lost interaction, ... state change.
DNAJB1 -| DNAJC3
DNAJC3 -| EIF2AK2
EIF2AK2 phosphorylates EIF2S1
TLR4 -> TICAM1
TICAM1 -> CHUK/IKBKB (indirect effect)
CHUK/IKBKB phosphorylates NFKBIB/NFKBIA
NFKBIB/NFKBIA -+- NFKB1
NFKB1 => 116231323 [IL1B]; IL6; IL12A/IL12B/116225955 [IL12B]; 116231059 [IL8]/116231060 [IL8]; 116227847 [CCL5]; 116239796 [IFNA]/116240988 [IFNA]
116230739 [TLR7] -> MYD88
MYD88 -> IRAK4
IRAK4 -> CHUK/IKBKB; CHUK
CHUK is linked to IRF7 (relation type not given)
IRF7 => 116239796 [IFNA]/116240988 [IFNA]
TLR3 -> TICAM1
IFIH1 -> MAVS
MAVS -> CHUK/IKBKB (indirect effect)
MAVS -> TRAF3
TRAF3 -> the complex of TBK1 + IKBKE
CALCOCO2 -| TBK1
116239796 [IFNA]/116240988 [IFNA] -> IFNAR1/IFNAR2
IFNAR1/IFNAR2 --- JAK1
JAK1 -> STAT1/STAT2 (phosphorylation)
IFNG -> IFNGR1/IFNGR2
IFNGR1/IFNGR2 --- JAK1/JAK2
JAK1/JAK2 -> STAT1 (phosphorylation)
SOCS3 -| STAT1/STAT2
TNFSF10 -> 116238399 [TNFRSF10A_B]/116242973 [TNFRSF10A_B]
116238399 [TNFRSF10A_B]/116242973 [TNFRSF10A_B] -> the complex of FADD + TRADD
the complex of FADD + TRADD -> CASP8/116233979 [CASP8]
CASP8/116233979 [CASP8] -> BID; CASP3
BID -> BAK1
BAK1 -> CYCS/116233931 [CYC]
CYCS/116233931 [CYC] -> CASP9
CASP9 -> CASP3
116228215 [CASP1] -> 116231323 [IL1B]; IL18 (indirect effect)
PIK3R2 group (PIK3R2, PIK3R1, PIK3CB, PIK3CD, PIK3CA, 116234220 [PIK3R1_2_3]) -> Phosphatidylinositol-3,4,5-trisphosphate
Phosphatidylinositol-3,4,5-trisphosphate -> AKT3/AKT1
CIITA => 116236744 [MHC2] group (116236744 [MHC2], 116236746 [MHC2], 116236747 [MHC2], 116236748 [MHC2], 116238844 [MHC2])
FASLG -> FAS
FAS -> the complex of FADD + TRADD
RSAD2 -| FDPS
APAF1 -> CASP9
PRKCA -> RAF1 (indirect effect)
RAF1 -> MAP2K1/MAP2K2 (phosphorylation)
MAP2K1/MAP2K2 -> MAPK1 (phosphorylation)

## Genes
116243031: plasminogen-like [K01315; EC 3.4.21.7]
PLG (116243040): plasminogen [K01315; EC 3.4.21.7]
116239864: trypsin I-P1 [K01312; EC 3.4.21.4]
TMPRSS2 (116241984): transmembrane protease serine 2 [K09633; EC 3.4.21.122]
TMPRSS4 (116233009): transmembrane protease serine 4 [K09635; EC 3.4.21.-]
PRKCB (116237359): protein kinase C beta type isoform X1 [K19662; EC 2.7.11.13]
RNASEL (116230459): 2-5A-dependent ribonuclease [K01165]
DNAJB1 (116238970): dnaJ homolog subfamily B member 1 [K09507]
DNAJC3 (116240280): dnaJ homolog subfamily C member 3 [K09523]
EIF2AK2 (116229008): interferon-induced, double-stranded RNA-activated protein kinase isoform X1 [K16195; EC 2.7.11.1]
EIF2S1 (116229293): eukaryotic translation initiation factor 2 subunit 1 [K03237]
TRIM25 (116232420): E3 ubiquitin/ISG15 ligase TRIM25 [K10652; EC 2.3.2.27]
IFIH1 (116232915): interferon-induced helicase C domain-containing protein 1 isoform X1 [K12647; EC 5.6.2.6]
NLRX1 (116233128): NLR family member X1 isoform X1 [K12653]
MAVS (116225681): mitochondrial antiviral-signaling protein [K12648]
CHUK (116234780): inhibitor of nuclear factor kappa-B kinase subunit alpha [K04467; EC 2.7.11.10]
IKBKB (116234507): inhibitor of nuclear factor kappa-B kinase subunit beta [K07209; EC 2.7.11.10]
NFKBIB (116237787): NF-kappa-B inhibitor beta [K02581]
NFKBIA (116229367): NF-kappa-B inhibitor alpha [K04734]
NFKB1 (116238905): nuclear factor NF-kappa-B p105 subunit isoform X1 [K02580]
CALCOCO2 (116233730): calcium-binding and coiled-coil domain-containing protein 2 [K21348]
TLR3 (116238887): toll-like receptor 3 [K05401]
TICAM1 (116235677): TIR domain-containing adapter molecule 1 [K05842]
TRAF3 (116228830): TNF receptor-associated factor 3 isoform X1 [K03174]
TBK1 (116226617): serine/threonine-protein kinase TBK1 [K05410; EC 2.7.11.10]
IKBKE (116236999): inhibitor of nuclear factor kappa-B kinase subunit epsilon [K07211; EC 2.7.11.10]
CREBBP (116230248): CREB-binding protein isoform X1 [K04498; EC 2.3.1.48]
EP300 (116233384): histone acetyltransferase p300 [K04498; EC 2.3.1.48]
TLR4 (116234179): toll-like receptor 4 [K10160]
116230739: toll-like receptor 7 isoform X1 [K05404]
MYD88 (116238234): LOW QUALITY PROTEIN: myeloid differentiation primary response protein MyD88 [K04729]
IRAK4 (116226644): interleukin-1 receptor-associated kinase 4 [K04733; EC 2.7.11.1]
IRF7 (116239026): interferon regulatory factor 7 [K09447]
116231323: interleukin-1 receptor antagonist protein-like [K04519]
IL6 (116227028): interleukin-6 [K05405]
IL12A (116235488): interleukin-12 subunit alpha [K05406]
116225955: interleukin-12 subunit beta-like [K05425]
IL12B (116231896): interleukin-12 subunit beta [K05425]
116231059: interleukin-8-like [K10030]
116231060: interleukin-8 isoform X1 [K10030]
116227847: C-C motif chemokine 5-like isoform X1 [K12499]
116239796: interferon alpha-2-like [K05414]
116240988: interferon [K05414]
IFNAR1 (116241989): interferon alpha/beta receptor 1 [K05130]
IFNAR2 (116242002): interferon alpha/beta receptor 2 isoform X1 [K05131]
JAK1 (116235600): tyrosine-protein kinase JAK1 [K11217; EC 2.7.10.2]
SOCS3 (116232338): suppressor of cytokine signaling 3 [K04696]
STAT1 (116235961): signal transducer and activator of transcription 1-alpha/beta [K11220]
STAT2 (116239827): signal transducer and activator of transcription 2 isoform X1 [K11221]
116241983: interferon-induced GTP-binding protein Mx-like isoform X1 [K14754]
ADAR (116237321): double-stranded RNA-specific adenosine deaminase isoform X1 [K12968; EC 3.5.4.37]
116244554: protein PML-like [K10054; EC 2.3.2.-]
PML (116244555): LOW QUALITY PROTEIN: protein PML [K10054; EC 2.3.2.-]
IFNG (116226684): interferon gamma [K04687]
IFNGR1 (116240614): interferon gamma receptor 1 [K05132]
IFNGR2 (116242121): interferon gamma receptor 2 [K05133]
JAK2 (116237171): tyrosine-protein kinase JAK2 isoform X1 [K04447; EC 2.7.10.2]
CIITA (116237641): MHC class II transactivator isoform X1 [K08060; EC 2.7.11.1]
116236744: class II histocompatibility antigen, B-L beta chain-like [K06752]
116236746: class II histocompatibility antigen, B-L beta chain-like [K06752]
116236747: class II histocompatibility antigen, M alpha chain-like [K06752]
116236748: HLA class II histocompatibility antigen, DM beta chain-like [K06752]
116238844: class II histocompatibility antigen, B-L beta chain-like isoform X1 [K06752]
116228215: caspase-1-like isoform X1 [K01370; EC 3.4.22.36]
IL18 (116233212): interleukin-18 [K05482]
116234220: phosphatidylinositol 3-kinase regulatory subunit gamma [K02649]
PIK3R2 (116235709): phosphatidylinositol 3-kinase regulatory subunit beta isoform X1 [K02649]
PIK3R1 (116239922): phosphatidylinositol 3-kinase regulatory subunit alpha isoform X1 [K02649]
PIK3CB (116230949): phosphatidylinositol 4,5-bisphosphate 3-kinase catalytic subunit beta isoform [K00922; EC 2.7.1.153]
PIK3CD (116242673): phosphatidylinositol 4,5-bisphosphate 3-kinase catalytic subunit delta isoform isoform X1 [K00922; EC 2.7.1.153]
PIK3CA (116243400): phosphatidylinositol 4,5-bisphosphate 3-kinase catalytic subunit alpha isoform [K00922; EC 2.7.1.153]
AKT3 (116228668): RAC-gamma serine/threonine-protein kinase [K04456; EC 2.7.11.1]
AKT1 (116228799): RAC-alpha serine/threonine-protein kinase [K04456; EC 2.7.11.1]
CCND3 (116236965): G1/S-specific cyclin-D3 isoform X1 [K10152]
CDK6 (116243241): cyclin-dependent kinase 6 [K02091; EC 2.7.11.22]
TNFSF10 (116243372): tumor necrosis factor ligand superfamily member 10 isoform X1 [K04721]
116238399: tumor necrosis factor receptor superfamily member 10B-like isoform X1 [K04722]
116242973: tumor necrosis factor receptor superfamily member 6-like isoform X1 [K04722]
FASLG (116230501): tumor necrosis factor ligand superfamily member 6 [K04389]
FAS (116238135): tumor necrosis factor receptor superfamily member 6 [K04390]
TNFRSF1A (116242339): tumor necrosis factor receptor superfamily member 1A isoform X1 [K03158]
TRADD (116243862): LOW QUALITY PROTEIN: tumor necrosis factor receptor type 1-associated DEATH domain protein [K03171]
FADD (116229092): FAS-associated death domain protein [K02373]
CASP8 (116233978): caspase-8-like [K04398; EC 3.4.22.61]
116233979: caspase-8-like [K04398; EC 3.4.22.61]
BID (116226875): BH3-interacting domain death agonist isoform X1 [K04726]
BAK1 (116236928): bcl-2 homologous antagonist/killer isoform X1 [K14021]
VDAC1 (116232222): voltage-dependent anion-selective channel protein 1 [K05862]
SLC25A6 (116230787): ADP/ATP translocase 3 [K05863]
SLC25A5 (116234881): ADP/ATP translocase 2 [K05863]
SLC25A4 (116237994): ADP/ATP translocase 1 [K05863]
CYCS (116227051): cytochrome c [K08738]
116233931: LOW QUALITY PROTEIN: cytochrome c, somatic-like [K08738]
APAF1 (116233475): apoptotic protease-activating factor 1 isoform X1 [K02084]
CASP9 (116242603): caspase-9 [K04399; EC 3.4.22.62]
CASP3 (116238124): caspase-3 [K02187; EC 3.4.22.56]
CPSF4 (116237461): cleavage and polyadenylation specificity factor subunit 4 [K14404]
PABPN1L (116243927): embryonic polyadenylate-binding protein 2 [K14396]
NXT2 (116229781): NTF2-related export protein 2 isoform X1 [K14285]
HNRNPUL1 (116241148): LOW QUALITY PROTEIN: heterogeneous nuclear ribonucleoprotein U-like protein 1 [K15047]
RAE1 (116244651): mRNA export factor isoform X1 [K14298]
NUP98 (116232709): nuclear pore complex protein Nup98-Nup96 isoform X1 [K14297]
RSAD2 (116240549): radical S-adenosyl methionine domain-containing protein 2 [K15045]
FDPS (116240869): farnesyl pyrophosphate synthase [K00787; EC 2.5.1.1, 2.5.1.10]
PRKCA (116232465): protein kinase C alpha type [K02677; EC 2.7.11.13]
RAF1 (116238931): RAF proto-oncogene serine/threonine-protein kinase isoform X1 [K04366; EC 2.7.11.1]
MAP2K1 (116225470): dual specificity mitogen-activated protein kinase kinase 1 [K04368; EC 2.7.12.2]
MAP2K2 (116235833): dual specificity mitogen-activated protein kinase kinase 2 isoform X1 [K04369; EC 2.7.12.2]
MAPK1 (116228725): mitogen-activated protein kinase 1 isoform X1 [K04371; EC 2.7.11.24]
ACTG1 (116232509): actin, cytoplasmic 2 [K05692]
ACTB (116237546): actin, cytoplasmic 1 [K05692]
116244547: actin, cytoplasmic type 5 isoform X1 [K05692]
RAB11A (116225464): ras-related protein Rab-11A [K07904]
RAB11B (116236192): ras-related protein Rab-11B [K07905]
XPO1 (116230191): exportin-1 [K14290]
KPNA1 (116240001): importin subunit alpha-5 [K23940]
KPNA2 (116232454): importin subunit alpha-1 [K15043]
KPNA7 (116237494): importin subunit alpha-8 [K15043]
KPNA6 (116229961): importin subunit alpha-7 isoform X1 [K15042]
KPNA5 (116240384): importin subunit alpha-6 isoform X1 [K15042]
